Organism: Adhaeribacter aerolatus. Proteins placed by automatic annotation (unreviewed entries).

Sub-pathway: 2-amino-4-hydroxy-6-hydroxymethyl-7,8-dihydropteridine diphosphate from 7,8-dihydroneopterin triphosphate
Step 3 of 4: dihydroneopterin aldolase (EC 4.1.2.25). Genes: folB (AAE02nite_41050, A0A512B3B9)
  7,8-dihydroneopterin = 6-hydroxymethyl-7,8-dihydropterin + glycolaldehyde [RHEA:10540]

Sub-pathway: 7,8-dihydrofolate from 2-amino-4-hydroxy-6-hydroxymethyl-7,8-dihydropteridine diphosphate and 4-aminobenzoate
Step 1 of 2: dihydropteroate synthase (EC 2.5.1.15). Genes: folP (AAE02nite_27570, A0A512AZE7)
  (7,8-dihydropterin-6-yl)methyl diphosphate + 4-aminobenzoate = 7,8-dihydropteroate + diphosphate [RHEA:19949]

Sub-pathway: 5,6,7,8-tetrahydrofolate from 7,8-dihydrofolate
Step 1 of 1: dihydrofolate reductase (EC 1.5.1.3). Genes: folA (AAE02nite_48190, A0A512B5A7)
  (6S)-5,6,7,8-tetrahydrofolate + NADP(+) = 7,8-dihydrofolate + NADPH + H(+) [RHEA:15009]

Not placed at a step:
Other members. Genes: folK (AAE02nite_16180, A0A512AW59)

Pathway: tetrahydrofolate biosynthesis (cofactor biosynthesis) in Adhaeribacter aerolatus.
